Organism: Pseudocercospora eumusae. Proteins placed by automatic annotation (unreviewed entries).

Sub-pathway: acetoacetate and fumarate from L-phenylalanine
Step 6 of 6: fumarylacetoacetase (EC 3.7.1.2). Genes: AC578_4602 (A0A139H4X5), AC578_9912 (A0A139HB30)
  4-fumarylacetoacetate + H2O = acetoacetate + fumarate + H(+) [RHEA:10244]

Not placed at a step:
Other members. Genes: AC578_9489 (A0A139GW35), AC578_9928 (A0A139HB20), AC578_9539 (A0A139HG74)

Pathway: L-phenylalanine degradation (amino-acid degradation) in Pseudocercospora eumusae.
